# Valine, leucine and isoleucine degradation - Equus caballus (horse)
KEGG pathway ecb00280
Organism: Equus caballus (horse) (Eukaryotes > Animals > Mammals > Perissodactyla)
Derived from the reference map by orthology, which does not show that the pathway is active here.
Class: Metabolism > Amino acid metabolism

Leucine degradation, leucine => acetoacetate + acetyl-CoA (module M00036, complete in this genome)
Step 1: L-Leucine <=> 4-Methyl-2-oxopentanoate. L-Leucine + 2-Oxoglutarate <=> 4-Methyl-2-oxopentanoate + L-Glutamate (R01090, EC 2.6.1.42). Catalysed by branched-chain amino acid aminotransferase: BCAT2 (100051237), BCAT1 (100068713).
Step 2: 4-Methyl-2-oxopentanoate + Enzyme N6-(lipoyl)lysine => [Dihydrolipoyllysine-residue (2-methylpropanoyl)transferase] S-(3-methylbutanoyl)dihydrolipoyllysine. 4-Methyl-2-oxopentanoate + Thiamin diphosphate <=> 3-Methyl-1-hydroxybutyl-ThPP + CO2 (R07601, EC 1.2.4.4). Catalysed by 2-oxoisovalerate dehydrogenase E1 component subunit alpha: BCKDHA (100068678); 2-oxoisovalerate dehydrogenase E1 component subunit beta: BCKDHB (100065300). Then: 3-Methyl-1-hydroxybutyl-ThPP + Enzyme N6-(lipoyl)lysine <=> [Dihydrolipoyllysine-residue (2-methylpropanoyl)transferase] S-(3-methylbutanoyl)dihydrolipoyllysine + Thiamin diphosphate (R07602, EC 1.2.4.4). Catalysed by 2-oxoisovalerate dehydrogenase E1 component subunit alpha: BCKDHA; 2-oxoisovalerate dehydrogenase E1 component subunit beta: BCKDHB.
Step 3: [Dihydrolipoyllysine-residue (2-methylpropanoyl)transferase] S-(3-methylbutanoyl)dihydrolipoyllysine => 3-Methylbutanoyl-CoA + Enzyme N6-(dihydrolipoyl)lysine. 3-Methylbutanoyl-CoA + Enzyme N6-(dihydrolipoyl)lysine <=> CoA + [Dihydrolipoyllysine-residue (2-methylpropanoyl)transferase] S-(3-methylbutanoyl)dihydrolipoyllysine (R04097, EC 2.3.1.168). Catalysed by 2-oxoisovalerate dehydrogenase E2 component (dihydrolipoyl transacylase): DBT (100050317).
Step 4: Enzyme N6-(dihydrolipoyl)lysine => Enzyme N6-(lipoyl)lysine. Enzyme N6-(dihydrolipoyl)lysine + NAD+ <=> Enzyme N6-(lipoyl)lysine + NADH + H+ (R07618, EC 1.8.1.4). Catalysed by dihydrolipoyl dehydrogenase: DLD (100050920).
Step 5: From the product of step 3: 3-Methylbutanoyl-CoA => 3-Methylcrotonyl-CoA. 3-Methylbutanoyl-CoA + FAD <=> 3-Methylcrotonyl-CoA + FADH2 (R04095, EC 1.3.8.4, 1.3.8.7). Catalysed by acyl-CoA dehydrogenase: ACADM (100067343); isovaleryl-CoA dehydrogenase: IVD (100057233).
Step 6: 3-Methylcrotonyl-CoA => 3-Methylglutaconyl-CoA. ATP + 3-Methylcrotonyl-CoA + HCO3- <=> ADP + Orthophosphate + 3-Methylglutaconyl-CoA (R04138, EC 6.4.1.4). Catalysed by 3-methylcrotonyl-CoA carboxylase alpha subunit: MCCC1 (100058574); 3-methylcrotonyl-CoA carboxylase beta subunit: MCCC2 (100073301).
Step 7: 3-Methylglutaconyl-CoA <=> (S)-3-Hydroxy-3-methylglutaryl-CoA. (S)-3-Hydroxy-3-methylglutaryl-CoA <=> 3-Methylglutaconyl-CoA + H2O (R02085, EC 4.2.1.18). Catalysed by methylglutaconyl-CoA hydratase: AUH (100064392).
Step 8: (S)-3-Hydroxy-3-methylglutaryl-CoA => Acetoacetate. (S)-3-Hydroxy-3-methylglutaryl-CoA <=> Acetyl-CoA + Acetoacetate (R01360, EC 4.1.3.4). Catalysed by hydroxymethylglutaryl-CoA lyase: HMGCL (100057686), HMGCLL1 (100069697).

Propanoyl-CoA metabolism, propanoyl-CoA => succinyl-CoA (module M00741, complete in this genome)
Step 1: Propanoyl-CoA => (S)-Methylmalonyl-CoA. ATP + Propanoyl-CoA + HCO3- <=> ADP + Orthophosphate + (S)-Methylmalonyl-CoA (R01859, EC 6.4.1.3). Catalysed by propionyl-CoA carboxylase alpha subunit: PCCA (100062251); propionyl-CoA carboxylase beta subunit: PCCB (100065950).
Step 2: (S)-Methylmalonyl-CoA <=> (R)-Methylmalonyl-CoA. (R)-Methylmalonyl-CoA <=> (S)-Methylmalonyl-CoA (R02765, EC 5.1.99.1). Catalysed by methylmalonyl-CoA/ethylmalonyl-CoA epimerase: MCEE (100059601).
Step 3: (R)-Methylmalonyl-CoA <=> Succinyl-CoA (R00833, EC 5.4.99.2). Catalysed by methylmalonyl-CoA mutase: MMUT (100055925).

Further reactions
- 3-Methyl-2-oxobutanoic acid + Thiamin diphosphate => 2-Methyl-1-hydroxypropyl-ThPP. 3-Methyl-2-oxobutanoic acid + Thiamin diphosphate <=> 2-Methyl-1-hydroxypropyl-ThPP + CO2 (R07599, EC 1.2.4.4). Catalysed by 2-oxoisovalerate dehydrogenase E1 component subunit alpha: BCKDHA; 2-oxoisovalerate dehydrogenase E1 component subunit beta: BCKDHB.
- 2-Methyl-1-hydroxypropyl-ThPP + Enzyme N6-(lipoyl)lysine <=> [Dihydrolipoyllysine-residue (2-methylpropanoyl)transferase] S-(2-methylpropanoyl)dihydrolipoyllysine + Thiamin diphosphate (R07600, EC 1.2.4.4). Catalysed by 2-oxoisovalerate dehydrogenase E1 component subunit alpha: BCKDHA; 2-oxoisovalerate dehydrogenase E1 component subunit beta: BCKDHB.
- (S)-3-Methyl-2-oxopentanoic acid + Thiamin diphosphate => 2-Methyl-1-hydroxybutyl-ThPP. (S)-3-Methyl-2-oxopentanoic acid + Thiamin diphosphate <=> 2-Methyl-1-hydroxybutyl-ThPP + CO2 (R07603, EC 1.2.4.4). Catalysed by 2-oxoisovalerate dehydrogenase E1 component subunit alpha: BCKDHA; 2-oxoisovalerate dehydrogenase E1 component subunit beta: BCKDHB.
- Enzyme N6-(lipoyl)lysine + 2-Methyl-1-hydroxybutyl-ThPP => [Dihydrolipoyllysine-residue (2-methylpropanoyl)transferase] S-(2-methylbutanoyl)dihydrolipoyllysine + Thiamin diphosphate. 2-Methyl-1-hydroxybutyl-ThPP + Enzyme N6-(lipoyl)lysine <=> [Dihydrolipoyllysine-residue (2-methylpropanoyl)transferase] S-(2-methylbutanoyl)dihydrolipoyllysine + Thiamin diphosphate (R07604, EC 1.2.4.4). Catalysed by 2-oxoisovalerate dehydrogenase E1 component subunit alpha: BCKDHA; 2-oxoisovalerate dehydrogenase E1 component subunit beta: BCKDHB.
- [Dihydrolipoyllysine-residue (2-methylpropanoyl)transferase] S-(2-methylbutanoyl)dihydrolipoyllysine => (S)-2-Methylbutanoyl-CoA + Enzyme N6-(dihydrolipoyl)lysine. (S)-2-Methylbutanoyl-CoA + Enzyme N6-(dihydrolipoyl)lysine <=> CoA + [Dihydrolipoyllysine-residue (2-methylpropanoyl)transferase] S-(2-methylbutanoyl)dihydrolipoyllysine (R03174, EC 2.3.1.168). Catalysed by 2-oxoisovalerate dehydrogenase E2 component (dihydrolipoyl transacylase): DBT.
- (S)-2-Methylbutanoyl-CoA => 2-Methylbut-2-enoyl-CoA. (S)-2-Methylbutanoyl-CoA + Acceptor <=> 2-Methylbut-2-enoyl-CoA + Reduced acceptor (R03172, EC 1.3.8.1, 1.3.8.5, 1.3.8.7). Catalysed by butyryl-CoA dehydrogenase: ACADS (100147113); acyl-CoA dehydrogenase: ACADM; short-chain 2-methylacyl-CoA dehydrogenase: ACADSB (100057998).
- 2-Methylbut-2-enoyl-CoA => (2S,3S)-3-Hydroxy-2-methylbutanoyl-CoA. (2S,3S)-3-Hydroxy-2-methylbutanoyl-CoA <=> 2-Methylbut-2-enoyl-CoA + H2O (R04204, EC 4.2.1.17). Catalysed by enoyl-CoA hydratase: ECHS1 (100066748); enoyl-CoA hydratase / 3-hydroxyacyl-CoA dehydrogenase / 3,2-trans-enoyl-CoA isomerase: EHHADH (100067714); enoyl-CoA hydratase / long-chain 3-hydroxyacyl-CoA dehydrogenase: HADHA (100071381).
- (2S,3S)-3-Hydroxy-2-methylbutanoyl-CoA <=> 2-Methylacetoacetyl-CoA. (2S,3S)-3-Hydroxy-2-methylbutanoyl-CoA + NAD+ <=> 2-Methylacetoacetyl-CoA + NADH + H+ (R04203, EC 1.1.1.178, 1.1.1.35). Catalysed by 3-hydroxyacyl-CoA dehydrogenase: HADH (100072956); enoyl-CoA hydratase / 3-hydroxyacyl-CoA dehydrogenase / 3,2-trans-enoyl-CoA isomerase: EHHADH; 3-hydroxyacyl-CoA dehydrogenase / 3-hydroxy-2-methylbutyryl-CoA dehydrogenase: HSD17B10 (100060335).
- 2-Methylacetoacetyl-CoA => Propanoyl-CoA + Acetyl-CoA. Propanoyl-CoA + Acetyl-CoA <=> CoA + 2-Methylacetoacetyl-CoA (R00927, EC 2.3.1.16). Catalysed by acetyl-CoA acyltransferase 2: ACAA2 (100069345); acetyl-CoA acyltransferase: HADHB (100071371); acetyl-CoA acyltransferase 1: ACAA1 (100050082).
- Acetyl-CoA <=> Acetoacetyl-CoA. 2 Acetyl-CoA <=> CoA + Acetoacetyl-CoA (R00238, EC 2.3.1.16, 2.3.1.9). Catalysed by acetyl-CoA C-acetyltransferase: ACAT1 (100069718), ACAT2 (100058892); acetyl-CoA acyltransferase 2: ACAA2; acetyl-CoA acyltransferase: HADHB; acetyl-CoA acyltransferase 1: ACAA1.
- Acetyl-CoA + Acetoacetyl-CoA => (S)-3-Hydroxy-3-methylglutaryl-CoA. (S)-3-Hydroxy-3-methylglutaryl-CoA + CoA <=> Acetyl-CoA + H2O + Acetoacetyl-CoA (R01978, EC 2.3.3.10). Catalysed by hydroxymethylglutaryl-CoA synthase: HMGCS1 (100065037), HMGCS2 (100059971).
- [Dihydrolipoyllysine-residue (2-methylpropanoyl)transferase] S-(2-methylpropanoyl)dihydrolipoyllysine => 2-Methylpropanoyl-CoA + Enzyme N6-(dihydrolipoyl)lysine. 2-Methylpropanoyl-CoA + Enzyme N6-(dihydrolipoyl)lysine <=> CoA + [Dihydrolipoyllysine-residue (2-methylpropanoyl)transferase] S-(2-methylpropanoyl)dihydrolipoyllysine (R02662, EC 2.3.1.168). Catalysed by 2-oxoisovalerate dehydrogenase E2 component (dihydrolipoyl transacylase): DBT.
- 2-Methylpropanoyl-CoA => 2-Methylprop-2-enoyl-CoA. 2-Methylpropanoyl-CoA + Acceptor <=> 2-Methylprop-2-enoyl-CoA + Reduced acceptor (R02661, EC 1.3.8.1, 1.3.8.5, 1.3.8.7, 1.3.99.-). Catalysed by butyryl-CoA dehydrogenase: ACADS; acyl-CoA dehydrogenase: ACADM; short-chain 2-methylacyl-CoA dehydrogenase: ACADSB; isobutyryl-CoA dehydrogenase: ACAD8 (100072888).
- 2-Methylprop-2-enoyl-CoA => (S)-3-Hydroxyisobutyryl-CoA. 2-Methylprop-2-enoyl-CoA + H2O <=> (S)-3-Hydroxyisobutyryl-CoA (R04224, EC 4.2.1.17). Catalysed by enoyl-CoA hydratase: ECHS1; enoyl-CoA hydratase / 3-hydroxyacyl-CoA dehydrogenase / 3,2-trans-enoyl-CoA isomerase: EHHADH; enoyl-CoA hydratase / long-chain 3-hydroxyacyl-CoA dehydrogenase: HADHA.
- (S)-3-Hydroxyisobutyryl-CoA => (S)-3-Hydroxyisobutyrate. (S)-3-Hydroxyisobutyryl-CoA + H2O <=> CoA + (S)-3-Hydroxyisobutyrate (R05064, EC 3.1.2.4). Catalysed by 3-hydroxyisobutyryl-CoA hydrolase: HIBCH (100069399).
- (S)-3-Hydroxyisobutyrate <=> (S)-Methylmalonate semialdehyde. (S)-3-Hydroxyisobutyrate + NAD+ <=> (S)-Methylmalonate semialdehyde + NADH + H+ (R05066, EC 1.1.1.31). Catalysed by 3-hydroxyisobutyrate dehydrogenase: HIBADH (100054707).
- (S)-Methylmalonate semialdehyde => Methylmalonate. (S)-Methylmalonate semialdehyde + NAD+ + H2O <=> Methylmalonate + NADH + H+ (R03869, EC 1.2.1.3). Catalysed by aldehyde dehydrogenase (NAD+): ALDH2 (100057622), ALDH1B1 (100055111), ALDH3A2 (100073165), ALDH16A1 (100055479); aldehyde dehydrogenase family 9 member A1: ALDH9A1 (100060577); aldehyde dehydrogenase family 7 member A1: ALDH7A1 (100063766).
- Methylmalonate => (R)-Methylmalonyl-CoA. Methylmalonate + CoA + ATP <=> (R)-Methylmalonyl-CoA + AMP + Diphosphate (R03383, EC 6.2.1.-). Catalysed by malonyl-CoA/methylmalonyl-CoA synthetase: ACSF3 (100051639).
- (S)-Methylmalonate semialdehyde => Methylmalonate. Methylmalonate + Hydrogen peroxide <=> (S)-Methylmalonate semialdehyde + Oxygen + H2O (R03871, EC 1.2.3.1). Catalysed by aldehyde oxidase: AOX1 (100070976), LOC100146423 (100146423), AOX4 (100067782), LOC100146833 (100146833), LOC111767394 (111767394).
- 3-Methylcrotonyl-CoA <=> 3-Hydroxyisovaleryl-CoA. 3-Hydroxyisovaleryl-CoA <=> 3-Methylcrotonyl-CoA + H2O (R04137, EC 4.2.1.17). Catalysed by enoyl-CoA hydratase: ECHS1; enoyl-CoA hydratase / 3-hydroxyacyl-CoA dehydrogenase / 3,2-trans-enoyl-CoA isomerase: EHHADH; enoyl-CoA hydratase / long-chain 3-hydroxyacyl-CoA dehydrogenase: HADHA.
- Acetoacetate <=> Acetoacetyl-CoA. Succinyl-CoA + Acetoacetate <=> Succinate + Acetoacetyl-CoA (R00410, EC 2.8.3.5). Catalysed by 3-oxoacid CoA-transferase: OXCT1 (100065846), OXCT2 (100054330).
- Acetoacetate => Acetoacetyl-CoA. ATP + Acetoacetate + CoA <=> AMP + Diphosphate + Acetoacetyl-CoA (R01357, EC 6.2.1.16). Catalysed by acetoacetyl-CoA synthetase: AACS (100061661).
- L-Valine <=> 3-Methyl-2-oxobutanoic acid. L-Valine + 2-Oxoglutarate <=> 3-Methyl-2-oxobutanoic acid + L-Glutamate (R01214, EC 2.6.1.42). Catalysed by branched-chain amino acid aminotransferase: BCAT2, BCAT1.
- (R)-3-Amino-2-methylpropanoate <=> 2-Methyl-3-oxopropanoate. (R)-3-Amino-2-methylpropanoate + Pyruvate <=> 2-Methyl-3-oxopropanoate + L-Alanine (R02050, EC 2.6.1.40). Catalysed by alanine-glyoxylate transaminase / (R)-3-amino-2-methylpropionate-pyruvate transaminase: AGXT2 (100053849).
- 2-Methyl-3-oxopropanoate => Propanoyl-CoA. 2-Methyl-3-oxopropanoate + CoA + NAD+ <=> Propanoyl-CoA + CO2 + NADH + H+ (R00922, EC 1.2.1.27). Catalysed by malonate-semialdehyde dehydrogenase (acetylating) / methylmalonate-semialdehyde dehydrogenase: ALDH6A1 (100050834).
- L-Isoleucine => (S)-3-Methyl-2-oxopentanoic acid. L-Isoleucine + H2O + Oxygen <=> (S)-3-Methyl-2-oxopentanoic acid + Ammonia + Hydrogen peroxide (R02197, EC 1.4.3.2). Catalysed by L-amino-acid oxidase: IL4I1 (100147304), 100147151, 100055246.
- L-Isoleucine <=> (S)-3-Methyl-2-oxopentanoic acid. L-Isoleucine + 2-Oxoglutarate <=> (S)-3-Methyl-2-oxopentanoic acid + L-Glutamate (R02199, EC 2.6.1.42). Catalysed by branched-chain amino acid aminotransferase: BCAT2, BCAT1.
- L-3-Aminoisobutanoate <=> (S)-Methylmalonate semialdehyde. L-3-Aminoisobutanoate + 2-Oxoglutarate <=> (S)-Methylmalonate semialdehyde + L-Glutamate (R04188, EC 2.6.1.22). Catalysed by 4-aminobutyrate aminotransferase / (S)-3-amino-2-methylpropionate transaminase: ABAT (100051470).

Compounds on the reference map, across all species
Acetyl-CoA; Thiamin diphosphate; Succinyl-CoA; Propanoyl-CoA; L-Leucine; 3-Methyl-2-oxobutanoic acid; Acetoacetate; L-Valine; 4-Methyl-2-oxopentanoate; Acetoacetyl-CoA; 2-Methyl-3-oxopropanoate; (S)-3-Hydroxy-3-methylglutaryl-CoA; L-Isoleucine; 2-Methylpropanoyl-CoA; (S)-3-Methyl-2-oxopentanoic acid; (S)-Methylmalonyl-CoA; (R)-3-Amino-2-methylpropanoate; (R)-Methylmalonyl-CoA; Methylmalonate; 3-Methylbutanoyl-CoA; 3-Methylcrotonyl-CoA; 3-Methylglutaconyl-CoA; L-3-Aminoisobutanoate; 2-Methylacetoacetyl-CoA; 2-Methylbut-2-enoyl-CoA; 2-Methylprop-2-enoyl-CoA; (2S,3S)-3-Hydroxy-2-methylbutanoyl-CoA; Branched chain fatty acid; 3-Hydroxyisovaleryl-CoA; (S)-3-Hydroxyisobutyryl-CoA; (S)-3-Hydroxyisobutyrate; (S)-Methylmalonate semialdehyde; Enzyme N6-(lipoyl)lysine; Enzyme N6-(dihydrolipoyl)lysine; 3-Methyl-1-hydroxybutyl-ThPP; [Dihydrolipoyllysine-residue (2-methylpropanoyl)transferase] S-(3-methylbutanoyl)dihydrolipoyllysine; 2-Methyl-1-hydroxypropyl-ThPP; [Dihydrolipoyllysine-residue (2-methylpropanoyl)transferase] S-(2-methylpropanoyl)dihydrolipoyllysine; 2-Methyl-1-hydroxybutyl-ThPP; [Dihydrolipoyllysine-residue (2-methylpropanoyl)transferase] S-(2-methylbutanoyl)dihydrolipoyllysine; (S)-2-Methylbutanoyl-CoA; 3-Hydroxyisovalerate

Modules complete in this genome
- Leucine degradation, leucine => acetoacetate + acetyl-CoA (M00036)
- Propanoyl-CoA metabolism, propanoyl-CoA => succinyl-CoA (M00741)

Related pathways
- Citrate cycle (TCA cycle); Pyrimidine metabolism; Valine, leucine and isoleucine biosynthesis; Propanoate metabolism; Terpenoid backbone biosynthesis
